ORUFI01G28580 targets
Oryza rufipogon, PlantRegMap

Method: promoter scan with the factor's binding motif, no further support

Genes with the motif in their promoter (1012):
ORUFI11G23330, ORUFI03G35170, ORUFI03G18010, ORUFI09G17970, ORUFI07G08320, ORUFI12G06920, ORUFI03G23140, ORUFI12G09320, ORUFI10G19550, EPlORUG00000002538, EPlORUG00000002782, ORUFI02G03110, ORUFI02G09700, ORUFI04G09070, ORUFI01G27410, ORUFI08G03350, ORUFI01G45890, ORUFI07G10730, ORUFI11G14670, ORUFI12G22320, ORUFI09G11600, ORUFI05G06640, ORUFI11G10440, EPlORUG00000002752, ORUFI11G06630,
ORUFI12G06780, ORUFI06G13500, ORUFI06G07390, ORUFI02G09190, ORUFI04G29550, ORUFI11G17560, ORUFI11G01450, EPlORUG00000003108, ORUFI03G27290, ORUFI09G06060, ORUFI06G17360, ORUFI12G17660, ORUFI12G02900, ORUFI04G22270, ORUFI08G03840, EPlORUG00000000837, ORUFI02G17030, ORUFI06G20260, ORUFI07G13400, ORUFI06G28340, ORUFI01G24160, EPlORUG00000003205, ORUFI06G25780, ORUFI02G38030, ORUFI07G02790,
EPlORUG00000001566, ORUFI02G39780, EPlORUG00000000486, ORUFI11G07930, ORUFI10G18520, ORUFI06G17240, ORUFI12G09240, ORUFI02G07890, ORUFI11G16200, ORUFI06G06790, ORUFI01G25280, ORUFI07G23120, ORUFI02G26260, ORUFI06G25680, ORUFI10G01370, ORUFI11G23430, ORUFI08G11940, ORUFI09G15780, ORUFI03G32050, ORUFI11G00980, ORUFI12G03950, ORUFI09G01100, ORUFI01G37040, ORUFI05G04690, ORUFI02G18470,
EPlORUG00000001094, ORUFI04G18370, EPlORUG00000003080, ORUFI07G06050, ORUFI03G40640, EPlORUG00000001886, ORUFI03G36160, ORUFI05G26230, ORUFI08G21750, ORUFI05G16700, ORUFI02G28160, ORUFI03G12210, ORUFI07G16680, ORUFI02G11780, ORUFI02G03030, ORUFI10G00580, ORUFI01G24550, ORUFI02G15330, ORUFI09G17470, ORUFI05G14450, EPlORUG00000000033, ORUFI05G18530, ORUFI01G47160, ORUFI01G17490, ORUFI04G07430,
ORUFI07G22130, ORUFI09G10390, ORUFI12G07960, EPlORUG00000001276, ORUFI04G22620, EPlORUG00000000712, ORUFI07G18270, ORUFI06G13220, ORUFI02G11280, ORUFI10G12350, ORUFI11G03630, ORUFI02G21800, ORUFI02G33270, ORUFI11G04010, ORUFI03G02040, ORUFI04G03690, ORUFI04G14740, ORUFI03G28410, ORUFI04G02570, ORUFI12G00780, ORUFI01G05250, ORUFI03G38790, ORUFI01G37810, ORUFI11G01460, ORUFI02G00590,
ORUFI12G02620, ORUFI03G30960, ORUFI12G14150, ORUFI04G04850, ORUFI11G17840, ORUFI02G12360, ORUFI02G30100, ORUFI03G05830, ORUFI06G29140, ORUFI08G04830, ORUFI05G00090, ORUFI02G22850, ORUFI12G04120, ORUFI02G34210, ORUFI04G12010, ORUFI08G19070, ORUFI01G41980, ORUFI06G20790, ORUFI12G06140, ORUFI11G23530, EPlORUG00000000092, ORUFI03G18850, ORUFI06G15280, ORUFI08G06300, ORUFI02G14080,
ORUFI08G24470, ORUFI08G09470, ORUFI03G20830, ORUFI09G12030, ORUFI05G02300, ORUFI07G25180, ORUFI03G42250, ORUFI05G05470, ORUFI12G14030, ORUFI01G25810, ORUFI08G04040, ORUFI01G11840, ORUFI06G01860, ORUFI06G21580, ORUFI03G09430, ORUFI01G21440, EPlORUG00000000083, ORUFI07G11060, ORUFI05G15510, ORUFI07G02930, ORUFI06G05200, ORUFI07G16490, ORUFI06G11960, ORUFI09G06630, ORUFI11G01680,
ORUFI08G11870, ORUFI02G36460, ORUFI03G06220, ORUFI04G07450, ORUFI01G08800, ORUFI03G08480, ORUFI01G35710, ORUFI08G04560, ORUFI06G18350, ORUFI03G39640, ORUFI04G11040, ORUFI03G26300, ORUFI12G07890, ORUFI03G20730, ORUFI07G03430, ORUFI02G37870, ORUFI06G27440, ORUFI02G36490, ORUFI08G25320, ORUFI03G33400, ORUFI02G23440, ORUFI12G02950, ORUFI12G00560, ORUFI02G01690, ORUFI04G19630,
ORUFI05G00650, ORUFI04G03180, ORUFI04G12350, ORUFI05G05450, ORUFI06G04360, ORUFI05G29470, ORUFI12G13200, ORUFI03G33940, ORUFI01G29160, ORUFI08G06700, ORUFI09G16120, ORUFI12G20240, ORUFI08G17040, ORUFI08G01000, ORUFI07G04480, ORUFI08G16920, ORUFI03G43440, ORUFI04G03900, ORUFI10G18340, ORUFI09G17130, ORUFI01G47460, ORUFI04G10890, ORUFI04G23490, ORUFI04G21440, ORUFI05G02890,
ORUFI08G09960, ORUFI05G24050, ORUFI12G14410, ORUFI02G08370, ORUFI01G01140, ORUFI11G20980, ORUFI01G23390, ORUFI01G28260, ORUFI06G24890, ORUFI05G10540, ORUFI11G03080, ORUFI03G35600, ORUFI08G22410, ORUFI12G05320, ORUFI06G30120, ORUFI03G15990, ORUFI01G07870, ORUFI04G00760, ORUFI03G28560, EPlORUG00000002356, ORUFI03G28450, ORUFI05G09740, ORUFI12G21760, ORUFI05G29210, ORUFI11G15590,
ORUFI03G07600, ORUFI01G29910, ORUFI06G24930, ORUFI09G17680, ORUFI11G03410, ORUFI12G18570, ORUFI05G04550, EPlORUG00000002878, ORUFI10G18350, ORUFI11G03190, ORUFI04G25240, ORUFI03G32780, ORUFI08G14200, ORUFI11G11970, ORUFI03G42470, EPlORUG00000001013, ORUFI12G04000, ORUFI04G01160, ORUFI05G23950, ORUFI04G00370, ORUFI01G19050, ORUFI04G05310, ORUFI10G17730, ORUFI01G25640, ORUFI01G45260,
ORUFI05G25490, ORUFI12G14460, ORUFI10G12090, ORUFI05G24740, ORUFI01G02530, ORUFI12G19000, ORUFI04G18870, ORUFI05G16190, ORUFI12G16100, ORUFI01G10970, ORUFI01G14800, ORUFI09G09340, ORUFI07G04810, ORUFI05G29280, ORUFI08G02870, ORUFI11G14490, ORUFI05G15450, ORUFI04G20670, ORUFI05G02620, ORUFI04G19370, ORUFI07G22520, ORUFI02G11810, ORUFI07G07140, ORUFI07G02010, ORUFI07G07220,
EPlORUG00000000179, ORUFI08G06490, ORUFI04G20650, ORUFI12G20200, ORUFI12G19680, ORUFI03G39610, EPlORUG00000001435, ORUFI01G49030, ORUFI12G21830, ORUFI04G29900, ORUFI08G21270, ORUFI04G30910, ORUFI01G16510, ORUFI09G17630, ORUFI12G06770, ORUFI03G00080, ORUFI07G01400, ORUFI02G04530, ORUFI01G27200, ORUFI05G20510, ORUFI06G03330, ORUFI12G15970, EPlORUG00000000075, ORUFI01G00050, ORUFI10G20070,
ORUFI03G18410, ORUFI02G11960, ORUFI02G29980, ORUFI12G13750, ORUFI11G01930, ORUFI10G16280, ORUFI04G04460, ORUFI03G03340, EPlORUG00000000949, ORUFI06G03170, ORUFI08G18200, ORUFI07G18910, ORUFI04G27070, ORUFI01G10340, ORUFI07G18280, ORUFI02G37570, ORUFI01G26270, ORUFI03G29230, ORUFI07G05080, ORUFI08G04160, ORUFI07G27420, ORUFI01G48310, ORUFI01G48040, ORUFI07G23810, ORUFI08G16010,
ORUFI07G24490, ORUFI07G02110, ORUFI01G38380, ORUFI02G29150, ORUFI07G01780, ORUFI08G04760, ORUFI07G24470, ORUFI11G14690, ORUFI07G23590, ORUFI05G15790, ORUFI12G05180, ORUFI06G08650, EPlORUG00000001244, ORUFI10G13330, ORUFI06G22960, ORUFI12G04930, ORUFI02G23000, ORUFI03G31330, ORUFI08G01660, ORUFI01G47610, ORUFI02G24430, ORUFI04G16370, ORUFI01G11130, ORUFI01G23300, ORUFI07G15050,
ORUFI11G18620, ORUFI02G39030, ORUFI03G23320, EPlORUG00000001609, ORUFI06G24730, ORUFI07G26730, ORUFI10G13310, ORUFI04G22450, ORUFI10G10720, ORUFI01G20830, ORUFI05G02980, EPlORUG00000003008, ORUFI06G04810, ORUFI01G14080, ORUFI03G29820, ORUFI01G19190, ORUFI04G27060, EPlORUG00000002670, ORUFI02G24460, ORUFI10G15860, ORUFI03G00490, ORUFI09G12940, ORUFI02G34060, ORUFI01G41990, ORUFI10G20390,
ORUFI01G20140, ORUFI08G11070, ORUFI07G24800, ORUFI02G06340, ORUFI10G01100, ORUFI09G17550, ORUFI03G36150, ORUFI01G42360, ORUFI06G14020, ORUFI05G11770, ORUFI02G39610, ORUFI11G21810, ORUFI02G19910, EPlORUG00000000601, ORUFI02G00670, ORUFI03G42740, ORUFI01G44920, ORUFI01G24170, ORUFI01G39190, ORUFI11G06740, ORUFI05G28480, EPlORUG00000000902, ORUFI06G12620, ORUFI05G12400, EPlORUG00000003167,
ORUFI11G23830, EPlORUG00000002734, ORUFI06G25860, ORUFI05G21250, ORUFI06G25550, ORUFI10G17810, EPlORUG00000003139, ORUFI03G18630, ORUFI09G05970, ORUFI03G20590, ORUFI01G07830, ORUFI11G08690, ORUFI10G19090, ORUFI12G18980, ORUFI10G19360, ORUFI06G01870, ORUFI11G04950, ORUFI01G34190, ORUFI09G11560, ORUFI02G25250, ORUFI01G36850, ORUFI10G13880, ORUFI03G18570, ORUFI06G27580, ORUFI05G20470,
ORUFI03G01060, ORUFI10G18330, ORUFI02G04140, ORUFI12G21350, ORUFI02G31060, ORUFI11G09200, ORUFI02G23330, ORUFI09G04650, EPlORUG00000000823, ORUFI12G17980, ORUFI12G13770, ORUFI01G14670, ORUFI03G42340, ORUFI09G15300, ORUFI01G22570, ORUFI03G03160, ORUFI01G14480, EPlORUG00000000374, ORUFI05G11340, ORUFI09G21800, ORUFI03G08760, ORUFI01G41120, ORUFI10G09110, ORUFI03G01370, ORUFI01G23590,
ORUFI08G02840, ORUFI02G34100, ORUFI06G25750, ORUFI06G24810, ORUFI05G04100, ORUFI08G06990, ORUFI11G03530, ORUFI12G05220, ORUFI12G19600, ORUFI06G04270, ORUFI06G11990, ORUFI02G33480, ORUFI07G14120, ORUFI01G18320, ORUFI06G15070, ORUFI05G03330, ORUFI03G16320, ORUFI10G14420, ORUFI06G03690, ORUFI01G40280, ORUFI02G04260, ORUFI11G02950, ORUFI12G08550, ORUFI01G30330, EPlORUG00000001369,
ORUFI06G11680, ORUFI10G10110, ORUFI01G46090, ORUFI02G09350, ORUFI03G29890, EPlORUG00000002390, ORUFI07G09390, ORUFI02G13380, ORUFI08G20760, ORUFI09G05150, ORUFI01G11340, ORUFI09G12520, ORUFI04G17620, ORUFI01G43050, ORUFI01G38570, EPlORUG00000003184, ORUFI12G06150, ORUFI07G17320, ORUFI09G20190, ORUFI07G25300, ORUFI09G17910, ORUFI08G04880, ORUFI10G08980, ORUFI11G04740, ORUFI02G29640,
ORUFI03G13830, ORUFI03G07200, ORUFI06G19560, EPlORUG00000003181, ORUFI04G18580, ORUFI11G04450, ORUFI07G04950, ORUFI03G25040, ORUFI08G06970, ORUFI12G07880, ORUFI12G22480, ORUFI05G01650, ORUFI02G14030, ORUFI02G39620, ORUFI01G17060, ORUFI08G17590, ORUFI05G17410, ORUFI07G20300, ORUFI02G29750, ORUFI06G27430, ORUFI01G47740, ORUFI07G18450, ORUFI02G36300, ORUFI12G05340, EPlORUG00000003192,
ORUFI03G39570, ORUFI07G27720, ORUFI06G02390, ORUFI07G21630, ORUFI10G19260, ORUFI01G25290, ORUFI04G03400, EPlORUG00000002850, ORUFI06G14510, ORUFI01G07890, EPlORUG00000000798, ORUFI08G17540, ORUFI11G19310, ORUFI02G37760, ORUFI05G04260, ORUFI12G21030, ORUFI03G21600, ORUFI07G15940, ORUFI02G08050, ORUFI04G02970, ORUFI02G39730, ORUFI04G18900, EPlORUG00000001495, ORUFI04G06200, ORUFI04G12080,
ORUFI05G15890, EPlORUG00000000065, ORUFI12G21000, ORUFI08G03860, ORUFI08G16680, ORUFI09G18910, ORUFI03G38440, ORUFI02G23420, ORUFI12G14140, EPlORUG00000003155, ORUFI05G15240, ORUFI03G08470, ORUFI12G18990, ORUFI09G09120, ORUFI01G45740, ORUFI01G10440, ORUFI06G05130, ORUFI03G35590, EPlORUG00000002312, ORUFI07G14130, ORUFI01G32260, ORUFI07G20040, ORUFI06G02320, ORUFI01G13940, ORUFI06G05750,
ORUFI10G06430, ORUFI01G10550, ORUFI04G08560, ORUFI11G19200, ORUFI04G03410, ORUFI08G00090, EPlORUG00000000602, ORUFI08G05990, ORUFI02G34660, ORUFI12G00100, ORUFI02G09480, ORUFI07G25690, ORUFI02G23700, ORUFI12G13400, EPlORUG00000002883, ORUFI01G23570, ORUFI02G06590, ORUFI08G20550, ORUFI06G03460, ORUFI06G17830, ORUFI03G08770, ORUFI03G17290, ORUFI12G17410, ORUFI08G14260, ORUFI11G04400,
ORUFI04G08550, ORUFI12G01510, ORUFI02G24190, ORUFI01G06890, ORUFI01G12700, ORUFI08G25900, EPlORUG00000002953, ORUFI03G31070, ORUFI05G00860, ORUFI06G23480, ORUFI01G04620, ORUFI06G02300, ORUFI07G19900, ORUFI03G25970, ORUFI06G18130, ORUFI08G01500, ORUFI10G19160, ORUFI05G29300, ORUFI11G01480, ORUFI03G30240, ORUFI08G03750, ORUFI03G31300, ORUFI11G04380, ORUFI05G29200, ORUFI05G00760,
ORUFI06G04050, ORUFI10G11610, ORUFI03G38920, ORUFI03G18080, ORUFI12G14430, ORUFI10G12710, ORUFI02G05150, ORUFI02G38620, ORUFI06G03640, ORUFI08G09650, ORUFI01G21830, ORUFI04G19870, ORUFI09G05550, EPlORUG00000000677, ORUFI01G08720, EPlORUG00000003003, ORUFI08G10910, EPlORUG00000002915, EPlORUG00000000815, ORUFI08G02590, ORUFI07G03920, ORUFI11G14330, ORUFI05G23560, ORUFI07G24620, ORUFI12G11050,
ORUFI10G19750, ORUFI12G04110, ORUFI12G17280, ORUFI05G19170, ORUFI03G27500, ORUFI05G25520, ORUFI09G11480, ORUFI07G14240, ORUFI12G22430, ORUFI02G35190, ORUFI02G08280, EPlORUG00000003112, ORUFI06G21760, ORUFI02G23220, ORUFI10G14290, EPlORUG00000000935, ORUFI02G12810, ORUFI04G11210, ORUFI02G17480, EPlORUG00000001777, ORUFI12G18220, ORUFI11G06900, ORUFI12G10450, ORUFI12G07480, ORUFI05G02750,
ORUFI03G17410, ORUFI01G32310, ORUFI12G06160, ORUFI10G18030, ORUFI12G05310, ORUFI08G24280, ORUFI06G18680, ORUFI07G04830, ORUFI12G07820, EPlORUG00000001555, ORUFI12G03340, ORUFI01G37840, ORUFI03G03700, ORUFI07G18320, EPlORUG00000003071, ORUFI11G20260, ORUFI07G05610, ORUFI04G29530, ORUFI03G16250, ORUFI02G04390, ORUFI07G19260, ORUFI06G23970, ORUFI03G42820, ORUFI04G10250, ORUFI03G02150,
ORUFI12G09030, ORUFI07G28170, ORUFI03G38430, ORUFI09G05820, ORUFI10G20780, ORUFI12G17570, EPlORUG00000001395, ORUFI02G00850, ORUFI08G10230, ORUFI02G20530, ORUFI01G02690, ORUFI09G16050, ORUFI08G01580, ORUFI05G25540, ORUFI06G23530, ORUFI05G17180, ORUFI10G07780, ORUFI04G27010, EPlORUG00000001919, ORUFI06G05210, ORUFI05G15570, ORUFI03G22080, ORUFI12G04150, ORUFI07G02990, ORUFI05G22990,
ORUFI04G20660, ORUFI08G05460, ORUFI11G19900, ORUFI03G38740, ORUFI02G22640, ORUFI01G30050, ORUFI05G13420, ORUFI03G29270, ORUFI06G28250, ORUFI11G09530, ORUFI04G10170, ORUFI10G06080, ORUFI03G23210, ORUFI06G12360, ORUFI05G05150, ORUFI11G19050, ORUFI04G23670, ORUFI05G07600, ORUFI02G05120, ORUFI02G06580, ORUFI11G15430, ORUFI08G02330, EPlORUG00000001483, ORUFI06G24840, ORUFI03G05450,
ORUFI01G47550, ORUFI04G23730, ORUFI10G01580, ORUFI03G20330, ORUFI05G10250, ORUFI03G34980, ORUFI10G21030, ORUFI07G10100, ORUFI03G25760, ORUFI12G01090, ORUFI08G11120, ORUFI12G14320, EPlORUG00000002861, ORUFI05G17480, ORUFI04G21040, EPlORUG00000001378, ORUFI11G02660, ORUFI02G03240, ORUFI04G16820, ORUFI05G08080, ORUFI07G07150, ORUFI11G09490, ORUFI08G05620, ORUFI09G07930, ORUFI11G09620,
ORUFI11G23340, ORUFI08G19540, ORUFI02G09180, ORUFI02G12500, ORUFI12G08160, ORUFI03G43070, ORUFI11G24140, ORUFI01G04520, ORUFI03G06840, ORUFI08G08820, ORUFI03G27920, ORUFI01G46640, ORUFI09G11570, ORUFI01G09780, EPlORUG00000001807, ORUFI06G27700, ORUFI11G20730, ORUFI12G10860, ORUFI03G31410, ORUFI12G16020, ORUFI05G03940, ORUFI08G16140, ORUFI05G17930, ORUFI08G14590, ORUFI01G12890,
ORUFI01G03680, ORUFI01G17310, ORUFI01G21060, ORUFI10G00050, ORUFI10G21040, ORUFI04G09730, ORUFI05G20860, ORUFI08G23310, ORUFI03G34340, ORUFI07G17900, ORUFI07G20560, ORUFI05G14470, ORUFI11G05240, ORUFI03G15480, EPlORUG00000002599, EPlORUG00000000094, ORUFI01G19740, ORUFI09G11800, ORUFI10G00200, ORUFI05G15650, ORUFI01G43140, ORUFI08G24240, ORUFI08G15880, ORUFI04G12190, EPlORUG00000000072,
ORUFI09G11120, ORUFI02G24960, ORUFI05G15740, ORUFI01G30550, ORUFI04G26270, ORUFI08G02530, ORUFI12G17840, ORUFI11G22080, ORUFI01G00080, ORUFI01G43640, ORUFI06G05710, ORUFI04G04220, ORUFI10G12340, ORUFI06G04690, ORUFI06G22670, ORUFI03G18790, ORUFI05G25260, ORUFI04G03250, ORUFI01G43080, ORUFI03G30230, ORUFI12G01570, ORUFI11G11190, ORUFI03G07010, ORUFI10G10320, ORUFI06G04080,
ORUFI11G20670, ORUFI04G30800, ORUFI01G05750, ORUFI09G21090, ORUFI11G07370, ORUFI02G19450, ORUFI02G16450, ORUFI11G07910, ORUFI07G28330, ORUFI08G03960, ORUFI06G12190, ORUFI06G18390, ORUFI08G07530, ORUFI10G20750, ORUFI01G03190, ORUFI02G35890, ORUFI03G27010, ORUFI11G02570, ORUFI03G38610, ORUFI09G06860, ORUFI06G12970, ORUFI02G28710, ORUFI05G30350, ORUFI10G13570, ORUFI12G13440,
ORUFI07G17250, ORUFI02G04590, ORUFI05G18100, ORUFI05G09060, ORUFI01G35660, ORUFI04G29370, ORUFI12G18900, ORUFI11G08340, ORUFI05G26980, ORUFI02G22150, ORUFI05G00660, EPlORUG00000002641, ORUFI08G16610, ORUFI06G15740, ORUFI11G09740, ORUFI10G00260, ORUFI12G08030, ORUFI10G06500, ORUFI01G15250, ORUFI03G01140, ORUFI04G10180, ORUFI05G07240, ORUFI05G29650, ORUFI01G41580, ORUFI03G43320,
ORUFI03G39650, ORUFI01G06040, ORUFI03G08570, ORUFI03G07490, ORUFI01G26110, ORUFI01G05670, ORUFI09G06170, ORUFI01G40200, ORUFI01G24320, ORUFI05G00530, ORUFI10G09500, ORUFI08G15270, ORUFI01G37480, ORUFI04G25090, ORUFI02G22780, ORUFI10G05780, ORUFI04G31270, ORUFI05G18510, ORUFI11G10090, ORUFI08G25200, ORUFI09G10270, ORUFI01G38880, ORUFI07G04750, ORUFI01G48200, ORUFI05G11620,
ORUFI07G21520, ORUFI04G10520, ORUFI03G01640, ORUFI02G21430, ORUFI10G17510, ORUFI08G05100, ORUFI03G15150, ORUFI11G16390, ORUFI08G06660, ORUFI02G05870, ORUFI07G01190, ORUFI01G18850, ORUFI06G13370, ORUFI12G10880, ORUFI01G11910, ORUFI01G19810, ORUFI08G13950, ORUFI05G14580, ORUFI10G03280, EPlORUG00000002808, ORUFI12G04850, ORUFI03G39070, ORUFI10G08740, ORUFI07G03490, ORUFI10G09130,
ORUFI12G04910, ORUFI11G16210, ORUFI06G02020, ORUFI09G11130, ORUFI02G30050, ORUFI03G21500, ORUFI06G28750, ORUFI04G14230, ORUFI08G12380, ORUFI02G16250, ORUFI05G00850, ORUFI03G07710, ORUFI04G02650, ORUFI04G07420, ORUFI02G14000, ORUFI05G07760, ORUFI07G13540, ORUFI04G00270, ORUFI07G22620, ORUFI08G23300, ORUFI10G19760, EPlORUG00000001271, ORUFI04G02520, ORUFI11G04330, ORUFI01G33420,
ORUFI06G14380, ORUFI04G12260, ORUFI01G46030, ORUFI01G09410, ORUFI05G10320, ORUFI06G11130, ORUFI02G06260, ORUFI01G02650, ORUFI05G10960, ORUFI01G38110, ORUFI05G29900, ORUFI12G20160
